Organism: Avicennia marina
Source: MapMan bin assignment (PLAZA 5.0)

Genes assigned to this bin (4):
MSTRG.16088, MSTRG.7091, MSTRG.27192, MSTRG.14789

MapMan bin: Lipid metabolism > lipid trafficking > endoplasmic reticulum-plastid lipid transfer > phospholipid transverse translocation > ALA-ALIS flippase complex > regulatory component ALIS
Identifier: 5.8.2.1.1.2
Parent bin: Lipid metabolism > lipid trafficking > endoplasmic reticulum-plastid lipid transfer > phospholipid transverse translocation > ALA-ALIS flippase complex
